MapMan bin: Chromatin organisation > post-translational histone modification > histone methylation > lysine methylation > COMPASS histone trimethylation complex
Species: Arabidopsis thaliana
Database: MapMan bin assignment (MapMan store resource 532)
Identifier: 12.3.1.1.1
Parent bin: Chromatin organisation > post-translational histone modification > histone methylation > lysine methylation
Child terms with annotated genes: Chromatin organisation > post-translational histone modification > histone methylation > lysine methylation > COMPASS histone trimethylation complex > component ASH2 (1); Chromatin organisation > post-translational histone modification > histone methylation > lysine methylation > COMPASS histone trimethylation complex > component RBL (1); Chromatin organisation > post-translational histone modification > histone methylation > lysine methylation > COMPASS histone trimethylation complex > component WDR5 (2); Chromatin organisation > post-translational histone modification > histone methylation > lysine methylation > COMPASS histone trimethylation complex > auxiliary component S2Lb (1)

Chromatin organisation > post-translational histone modification > histone methylation > lysine methylation > COMPASS histone trimethylation complex > component ASH2 (1):
TRO

Chromatin organisation > post-translational histone modification > histone methylation > lysine methylation > COMPASS histone trimethylation complex > component RBL (1):
RBL

Chromatin organisation > post-translational histone modification > histone methylation > lysine methylation > COMPASS histone trimethylation complex > component WDR5 (2):
- WDR5a (Transducin/WD40 repeat-like superfamily protein)
- WDR5b (Transducin/WD40 repeat-like superfamily protein)

Chromatin organisation > post-translational histone modification > histone methylation > lysine methylation > COMPASS histone trimethylation complex > auxiliary component S2Lb (1):
- AT5G66240 (Transducin/WD40 repeat-like superfamily protein)
